# thromboxane biosynthetic pathway

Organism: Pan paniscus
Source: Rat Genome Database Pathway Ontology annotations
Evidence codes: ISO sequence orthology

Those metabolic reactions involved in the synthesis of thromboxane - eicosanoid prostanoids essential for the homeostasis of the cardiovascular system.

Genes annotated directly (1):
- TBXAS1 (thromboxane A synthase 1): ISO PMID:22679221

Identifier: PW:0001533
Parent terms: is a thromboxane metabolic pathway; is a prostanoid biosynthetic pathway
